Regulon: Dca39415 targets
Species: Dianthus caryophyllus
Database: PlantRegMap
Method: promoter scan with the factor's binding motif, no further support

Genes with the motif in their promoter (1646):
Dca10, Dca10071, Dca10199, Dca1039, Dca10392, Dca10467, Dca10506, Dca10522, Dca10611, Dca10667, Dca10730, Dca10810, Dca10846, Dca10859, Dca11024, Dca11029, Dca11115, Dca11141, Dca11147, Dca11165, Dca11194, Dca11201, Dca11211, Dca11265, Dca11323,
Dca11430, Dca11550, Dca11621, Dca11650, Dca1169, Dca11755, Dca1179, Dca11849, Dca11853, Dca11883, Dca11923, Dca11924, Dca11941, Dca12039, Dca12044, Dca12129, Dca12146, Dca12158, Dca1225, Dca12261, Dca12276, Dca12304, Dca12334, Dca12377, Dca12403,
Dca12449, Dca12463, Dca1247, Dca12475, Dca12600, Dca12605, Dca12614, Dca12710, Dca1272, Dca12726, Dca1274, Dca12805, Dca12807, Dca12814, Dca12822, Dca12823, Dca12949, Dca12978, Dca1300, Dca1304, Dca1308, Dca13107, Dca13181, Dca13201, Dca13320,
Dca13343, Dca13347, Dca13425, Dca13443, Dca1345, Dca13507, Dca13518, Dca13519, Dca13688, Dca13775, Dca13811, Dca13822, Dca13852, Dca13868, Dca13869, Dca13872, Dca13900, Dca13991, Dca1404, Dca14089, Dca1413, Dca14155, Dca14156, Dca14170, Dca14179,
Dca14198, Dca14210, Dca14293, Dca14302, Dca14362, Dca14374, Dca14471, Dca14500, Dca14510, Dca14516, Dca14517, Dca14561, Dca14576, Dca14601, Dca14604, Dca14607, Dca14616, Dca14630, Dca14668, Dca14708, Dca14786, Dca14850, Dca14933, Dca14999, Dca15001,
Dca15016, Dca15029, Dca15117, Dca15155, Dca15271, Dca153, Dca15326, Dca15399, Dca15420, Dca15463, Dca15471, Dca15472, Dca15494, Dca15542, Dca15548, Dca15555, Dca15589, Dca15590, Dca15594, Dca15602, Dca15732, Dca15765, Dca15774, Dca15781, Dca15825,
Dca15839, Dca15847, Dca15861, Dca15902, Dca15915, Dca15945, Dca15946, Dca15953, Dca15965, Dca15989, Dca16037, Dca16053, Dca16055, Dca16057, Dca16063, Dca1615, Dca16178, Dca16202, Dca1623, Dca16261, Dca16272, Dca16278, Dca16298, Dca1634, Dca16343,
Dca16397, Dca16403, Dca16406, Dca16435, Dca16473, Dca16521, Dca16633, Dca1666, Dca16661, Dca16674, Dca16681, Dca16705, Dca16807, Dca16808, Dca17068, Dca17085, Dca17114, Dca17139, Dca17148, Dca17183, Dca17207, Dca17213, Dca1722, Dca17237, Dca1731,
Dca17348, Dca17359, Dca17470, Dca17547, Dca17571, Dca17575, Dca1765, Dca17665, Dca17739, Dca17844, Dca17970, Dca17980, Dca17981, Dca17988, Dca1804, Dca18062, Dca18083, Dca18251, Dca18264, Dca18269, Dca1831, Dca18339, Dca1834, Dca18369, Dca18392,
Dca18409, Dca1843, Dca18441, Dca1846, Dca18529, Dca18535, Dca18616, Dca18637, Dca18638, Dca18652, Dca1867, Dca18698, Dca18704, Dca18705, Dca18719, Dca18794, Dca18820, Dca18905, Dca19060, Dca19065, Dca19074, Dca19075, Dca19110, Dca19134, Dca19168,
Dca19214, Dca19216, Dca19236, Dca19261, Dca19282, Dca19284, Dca19289, Dca19354, Dca19434, Dca19437, Dca19541, Dca19542, Dca19543, Dca19545, Dca19550, Dca1958, Dca19625, Dca19691, Dca19787, Dca19849, Dca19939, Dca1994, Dca19953, Dca1997, Dca20007,
Dca20032, Dca20046, Dca20060, Dca20062, Dca20094, Dca20176, Dca20178, Dca20192, Dca20251, Dca20272, Dca20287, Dca20293, Dca20320, Dca20321, Dca20384, Dca20436, Dca20466, Dca20495, Dca20550, Dca20568, Dca20596, Dca20597, Dca20610, Dca20618, Dca20697,
Dca20712, Dca20788, Dca20797, Dca20882, Dca20906, Dca20910, Dca20919, Dca20933, Dca20997, Dca21054, Dca21114, Dca21174, Dca21198, Dca21339, Dca21385, Dca21414, Dca21422, Dca21457, Dca21463, Dca21464, Dca21483, Dca21497, Dca21542, Dca21593, Dca21651,
Dca21684, Dca21690, Dca21692, Dca21787, Dca21797, Dca21851, Dca21885, Dca21888, Dca21929, Dca2197, Dca22013, Dca22018, Dca22191, Dca22206, Dca22284, Dca22378, Dca22438, Dca22450, Dca22492, Dca22529, Dca22534, Dca22543, Dca22553, Dca2258, Dca22598,
Dca22633, Dca22643, Dca22649, Dca22725, Dca22760, Dca22786, Dca2279, Dca22793, Dca22794, Dca22906, Dca2291, Dca22923, Dca22944, Dca22973, Dca22984, Dca23007, Dca23017, Dca23035, Dca23076, Dca23172, Dca23174, Dca23176, Dca2322, Dca23229, Dca23373,
Dca23398, Dca23483, Dca23514, Dca23600, Dca23606, Dca23620, Dca23683, Dca2370, Dca23718, Dca23721, Dca23756, Dca23788, Dca23807, Dca23808, Dca23811, Dca23835, Dca23914, Dca23942, Dca23963, Dca23971, Dca23973, Dca23974, Dca23995, Dca24026, Dca2412,
Dca2413, Dca24138, Dca24233, Dca24239, Dca24285, Dca2433, Dca24333, Dca24342, Dca2435, Dca24373, Dca24421, Dca24429, Dca245, Dca24522, Dca24548, Dca24558, Dca24581, Dca24589, Dca24623, Dca24625, Dca24705, Dca24728, Dca24768, Dca24818, Dca24820,
Dca2492, Dca24925, Dca24952, Dca25022, Dca25033, Dca25046, Dca25136, Dca25144, Dca25149, Dca25156, Dca25212, Dca25235, Dca25247, Dca25347, Dca25381, Dca25481, Dca25504, Dca25548, Dca25639, Dca25696, Dca25706, Dca25744, Dca2575, Dca25777, Dca25784,
Dca25815, Dca25823, Dca25846, Dca25896, Dca25903, Dca25909, Dca26001, Dca26014, Dca2611, Dca26132, Dca26138, Dca26185, Dca26194, Dca26234, Dca26286, Dca26341, Dca26354, Dca26401, Dca26477, Dca26539, Dca26583, Dca26630, Dca26657, Dca26667, Dca26746,
Dca26762, Dca26763, Dca26828, Dca26836, Dca26848, Dca26873, Dca26938, Dca26941, Dca27020, Dca27026, Dca27035, Dca27105, Dca27113, Dca27146, Dca27149, Dca27152, Dca27198, Dca272, Dca27260, Dca27300, Dca27350, Dca27371, Dca27420, Dca27428, Dca27471,
Dca27476, Dca27513, Dca27515, Dca27529, Dca27571, Dca27588, Dca27604, Dca27614, Dca27651, Dca27688, Dca27711, Dca27716, Dca27894, Dca27910, Dca27964, Dca27991, Dca28050, Dca28060, Dca28101, Dca28102, Dca28128, Dca28138, Dca28149, Dca28215, Dca2823,
Dca28250, Dca2827, Dca28311, Dca28313, Dca28315, Dca28400, Dca28401, Dca28407, Dca28471, Dca28519, Dca28537, Dca28567, Dca28572, Dca28661, Dca28665, Dca28704, Dca28754, Dca28816, Dca28926, Dca28945, Dca28953, Dca2897, Dca29003, Dca29025, Dca29042,
Dca29067, Dca29068, Dca29091, Dca29104, Dca29193, Dca29222, Dca29284, Dca29401, Dca29404, Dca29411, Dca29443, Dca29478, Dca29490, Dca29503, Dca29519, Dca29568, Dca29569, Dca29592, Dca29617, Dca29646, Dca29660, Dca29674, Dca29701, Dca2975, Dca29754,
Dca29778, Dca29785, Dca29793, Dca29812, Dca29848, Dca29885, Dca29891, Dca29913, Dca29940, Dca29946, Dca2996, Dca29966, Dca29983, Dca29985, Dca29992, Dca29998, Dca30004, Dca30010, Dca30014, Dca30164, Dca30226, Dca30279, Dca30285, Dca30378, Dca30410,
Dca30416, Dca30423, Dca30438, Dca30451, Dca30483, Dca30484, Dca30499, Dca30527, Dca30656, Dca3066, Dca30661, Dca30753, Dca30766, Dca30914, Dca30915, Dca30919, Dca3095, Dca30998, Dca31022, Dca31072, Dca31093, Dca31095, Dca31125, Dca31166, Dca31186,
Dca31222, Dca31251, Dca31259, Dca3127, Dca31330, Dca31332, Dca31347, Dca3138, Dca31518, Dca31532, Dca31540, Dca31564, Dca31605, Dca31685, Dca31698, Dca31743, Dca31813, Dca31834, Dca31844, Dca31879, Dca31911, Dca31947, Dca32009, Dca32010, Dca32014,
Dca32093, Dca32110, Dca32121, Dca32127, Dca32146, Dca32148, Dca3216, Dca32186, Dca32221, Dca32337, Dca32373, Dca32385, Dca3248, Dca32506, Dca32512, Dca32513, Dca32560, Dca32564, Dca32572, Dca32573, Dca32577, Dca32646, Dca32694, Dca3273, Dca32754,
Dca32756, Dca32759, Dca32821, Dca32871, Dca3292, Dca32984, Dca33, Dca33007, Dca33032, Dca33034, Dca33067, Dca33070, Dca33098, Dca33102, Dca33106, Dca33159, Dca33172, Dca33280, Dca33300, Dca33321, Dca33414, Dca33421, Dca33431, Dca33480, Dca33493,
Dca3360, Dca33721, Dca33730, Dca33846, Dca33857, Dca33876, Dca33910, Dca33912, Dca33913, Dca34045, Dca34055, Dca34067, Dca34070, Dca34100, Dca34214, Dca34233, Dca34268, Dca34346, Dca34347, Dca34356, Dca34464, Dca3448, Dca34514, Dca34558, Dca34566,
Dca34641, Dca34706, Dca34717, Dca34732, Dca34776, Dca34783, Dca34805, Dca34820, Dca34823, Dca34828, Dca34848, Dca34849, Dca34892, Dca3493, Dca34989, Dca35005, Dca35008, Dca35011, Dca35085, Dca35098, Dca35112, Dca35210, Dca35272, Dca35276, Dca35288,
Dca35302, Dca35306, Dca35369, Dca35401, Dca35403, Dca35413, Dca35495, Dca35542, Dca35591, Dca35592, Dca35641, Dca35655, Dca35739, Dca35762, Dca35795, Dca359, Dca35915, Dca3593, Dca36035, Dca36038, Dca36056, Dca36179, Dca36189, Dca36277, Dca36299,
Dca3631, Dca36333, Dca36351, Dca36376, Dca36389, Dca36393, Dca3640, Dca3641, Dca36452, Dca36462, Dca36476, Dca36514, Dca36587, Dca3661, Dca36710, Dca36730, Dca36756, Dca36795, Dca36864, Dca36871, Dca36883, Dca36926, Dca36955, Dca36958, Dca36959,
Dca3696, Dca36974, Dca37017, Dca37078, Dca37090, Dca37117, Dca37122, Dca37192, Dca37353, Dca37419, Dca3747, Dca37512, Dca37535, Dca37576, Dca37582, Dca37610, Dca37637, Dca37655, Dca37656, Dca37686, Dca37708, Dca37797, Dca37880, Dca37990, Dca38042,
Dca38068, Dca38200, Dca38233, Dca38336, Dca38382, Dca38405, Dca38417, Dca38521, Dca38541, Dca38580, Dca38602, Dca38682, Dca38731, Dca38746, Dca38784, Dca38810, Dca38849, Dca3889, Dca38961, Dca38991, Dca38995, Dca39045, Dca39175, Dca3922, Dca39257,
Dca39276, Dca39378, Dca39490, Dca39507, Dca39519, Dca3954, Dca39565, Dca39567, Dca39632, Dca39659, Dca39685, Dca3970, Dca39704, Dca39715, Dca39731, Dca3975, Dca39779, Dca3985, Dca39898, Dca39902, Dca39906, Dca40123, Dca40129, Dca40135, Dca40219,
Dca40246, Dca40316, Dca40499, Dca405, Dca40580, Dca40739, Dca40829, Dca40830, Dca40886, Dca40887, Dca4092, Dca4095, Dca40969, Dca41053, Dca41094, Dca41141, Dca41230, Dca41235, Dca41239, Dca41319, Dca41323, Dca41380, Dca41500, Dca41531, Dca41602,
Dca41668, Dca41710, Dca41840, Dca41851, Dca41856, Dca41959, Dca41973, Dca41985, Dca42017, Dca42021, Dca42040, Dca42041, Dca42072, Dca4212, Dca42172, Dca42173, Dca42215, Dca42269, Dca42445, Dca42475, Dca4251, Dca4252, Dca42552, Dca42583, Dca42606,
Dca42609, Dca42622, Dca42647, Dca42668, Dca42709, Dca4276, Dca42760, Dca4278, Dca42785, Dca42795, Dca42801, Dca42867, Dca42885, Dca43032, Dca4309, Dca43102, Dca43151, Dca43154, Dca43176, Dca43188, Dca43285, Dca43293, Dca43295, Dca43307, Dca43380,
Dca43404, Dca43405, Dca43409, Dca4344, Dca43448, Dca43553, Dca43602, Dca43618, Dca43663, Dca43701, Dca43766, Dca43779, Dca43785, Dca43826, Dca43939, Dca44003, Dca44036, Dca44044, Dca44085, Dca44101, Dca44134, Dca44135, Dca44145, Dca44151, Dca44165,
Dca44166, Dca4418, Dca44202, Dca4424, Dca4428, Dca44281, Dca44282, Dca4429, Dca44342, Dca44349, Dca44351, Dca4441, Dca4442, Dca44446, Dca44466, Dca44474, Dca44487, Dca44543, Dca44554, Dca44773, Dca44778, Dca448, Dca44805, Dca44846, Dca44847,
Dca44866, Dca44901, Dca44905, Dca44943, Dca44948, Dca45019, Dca45067, Dca45080, Dca4509, Dca45113, Dca45121, Dca4513, Dca45184, Dca4520, Dca45254, Dca45264, Dca45290, Dca45308, Dca45361, Dca45377, Dca45392, Dca45493, Dca45499, Dca45507, Dca45546,
Dca45572, Dca45617, Dca45708, Dca45710, Dca45873, Dca46011, Dca46028, Dca46182, Dca46298, Dca46324, Dca46331, Dca46384, Dca46389, Dca46396, Dca46399, Dca46402, Dca46430, Dca46530, Dca46572, Dca46575, Dca46617, Dca46669, Dca46673, Dca46676, Dca46683,
Dca46690, Dca46694, Dca46755, Dca46784, Dca46792, Dca46857, Dca46876, Dca46878, Dca46888, Dca46940, Dca46942, Dca46998, Dca47010, Dca47060, Dca47072, Dca47089, Dca47108, Dca47141, Dca47152, Dca47227, Dca47243, Dca47251, Dca4727, Dca47348, Dca4744,
Dca4748, Dca47506, Dca47518, Dca47584, Dca47604, Dca47620, Dca47633, Dca47660, Dca47812, Dca47817, Dca47873, Dca47903, Dca48001, Dca48084, Dca48105, Dca48296, Dca48398, Dca4843, Dca48444, Dca48489, Dca48526, Dca48529, Dca48542, Dca48545, Dca48547,
Dca48576, Dca48621, Dca48644, Dca48667, Dca48704, Dca48791, Dca48844, Dca48870, Dca48938, Dca48984, Dca48990, Dca49, Dca49053, Dca49060, Dca49076, Dca4908, Dca49126, Dca49140, Dca49205, Dca49230, Dca49304, Dca49321, Dca49322, Dca49349, Dca49426,
Dca49427, Dca49521, Dca49562, Dca49586, Dca49607, Dca49651, Dca49723, Dca4982, Dca49929, Dca49955, Dca50156, Dca50188, Dca50279, Dca50372, Dca50408, Dca50411, Dca50420, Dca50431, Dca50498, Dca5050, Dca50515, Dca50533, Dca5054, Dca50540, Dca50547,
Dca50548, Dca50552, Dca50600, Dca50602, Dca50655, Dca50714, Dca50717, Dca50812, Dca50823, Dca50826, Dca50849, Dca50859, Dca50860, Dca50896, Dca50902, Dca50905, Dca50912, Dca50996, Dca51000, Dca51017, Dca5104, Dca51042, Dca5105, Dca51190, Dca51268,
Dca51284, Dca51304, Dca51310, Dca51354, Dca51375, Dca51391, Dca51422, Dca51486, Dca51494, Dca51495, Dca51496, Dca51536, Dca51586, Dca51654, Dca51659, Dca51689, Dca51698, Dca51709, Dca51718, Dca51841, Dca51842, Dca51888, Dca51937, Dca51945, Dca51966,
Dca51980, Dca51994, Dca52065, Dca5209, Dca52120, Dca52133, Dca52194, Dca52202, Dca52209, Dca5221, Dca52247, Dca52248, Dca52365, Dca52381, Dca52419, Dca52491, Dca52502, Dca5256, Dca52615, Dca52619, Dca52654, Dca52785, Dca52793, Dca52804, Dca52821,
Dca52822, Dca52842, Dca52881, Dca52902, Dca52972, Dca52982, Dca5300, Dca53007, Dca53043, Dca53131, Dca53136, Dca5326, Dca53317, Dca5335, Dca53352, Dca5338, Dca53386, Dca5340, Dca53404, Dca5341, Dca53423, Dca53442, Dca53479, Dca53586, Dca53598,
Dca53616, Dca53632, Dca53656, Dca53661, Dca53707, Dca53732, Dca53753, Dca53851, Dca53899, Dca53943, Dca53958, Dca53964, Dca53977, Dca53978, Dca53979, Dca53993, Dca54013, Dca54053, Dca54078, Dca54096, Dca54139, Dca54177, Dca54264, Dca54275, Dca54292,
Dca54310, Dca5433, Dca54338, Dca54354, Dca54384, Dca54407, Dca5450, Dca54527, Dca54528, Dca54565, Dca54641, Dca54667, Dca54821, Dca54833, Dca54836, Dca54839, Dca54867, Dca54909, Dca5500, Dca55010, Dca55015, Dca55027, Dca55058, Dca55072, Dca55101,
Dca55159, Dca55204, Dca55283, Dca55291, Dca55328, Dca55357, Dca55358, Dca55421, Dca55460, Dca55507, Dca55536, Dca55562, Dca55585, Dca55609, Dca55612, Dca55613, Dca5576, Dca55836, Dca55851, Dca55891, Dca55904, Dca55907, Dca55910, Dca55911, Dca55953,
Dca56014, Dca56027, Dca56087, Dca56101, Dca56146, Dca56163, Dca56172, Dca56239, Dca56300, Dca56309, Dca56369, Dca5637, Dca5640, Dca56419, Dca56425, Dca56474, Dca56479, Dca56501, Dca56521, Dca56544, Dca56548, Dca56567, Dca56573, Dca56653, Dca5675,
Dca56812, Dca56831, Dca5684, Dca56866, Dca56876, Dca5695, Dca5696, Dca56984, Dca57011, Dca57028, Dca57072, Dca57085, Dca57146, Dca5715, Dca57152, Dca57204, Dca57216, Dca57222, Dca57226, Dca57251, Dca57277, Dca57280, Dca57303, Dca57307, Dca57312,
Dca57349, Dca57394, Dca57461, Dca57485, Dca57541, Dca57637, Dca5776, Dca57772, Dca57797, Dca57819, Dca57822, Dca57832, Dca57851, Dca57864, Dca57887, Dca57917, Dca57921, Dca57979, Dca57988, Dca58019, Dca58038, Dca5808, Dca58109, Dca58110, Dca58244,
Dca58314, Dca58322, Dca58379, Dca5846, Dca58469, Dca58497, Dca58506, Dca58509, Dca58513, Dca58529, Dca58545, Dca58658, Dca58695, Dca58737, Dca58824, Dca5884, Dca58841, Dca58850, Dca58851, Dca58852, Dca58886, Dca58914, Dca58921, Dca58993, Dca59014,
Dca59052, Dca59078, Dca59113, Dca59165, Dca59183, Dca59191, Dca5933, Dca59348, Dca59351, Dca594, Dca59400, Dca59406, Dca59449, Dca59485, Dca59589, Dca59602, Dca59627, Dca59654, Dca59671, Dca59678, Dca59692, Dca59730, Dca59779, Dca5981, Dca59883,
Dca59887, Dca59900, Dca59906, Dca60068, Dca60115, Dca60154, Dca60158, Dca60163, Dca60249, Dca60259, Dca60308, Dca60401, Dca60444, Dca60470, Dca60483, Dca60530, Dca60534, Dca60547, Dca60562, Dca60611, Dca60678, Dca60681, Dca60685, Dca60699, Dca60704,
Dca60717, Dca60745, Dca60820, Dca60847, Dca60873, Dca60903, Dca60917, Dca60974, Dca60998, Dca61002, Dca61012, Dca61014, Dca61076, Dca61223, Dca61290, Dca61294, Dca61465, Dca61466, Dca61489, Dca61599, Dca6162, Dca6169, Dca61694, Dca61696, Dca61741,
Dca61742, Dca61744, Dca61759, Dca6181, Dca61854, Dca61855, Dca61883, Dca61961, Dca61964, Dca61982, Dca61986, Dca62011, Dca62022, Dca6208, Dca62231, Dca62302, Dca62314, Dca6235, Dca62378, Dca62411, Dca62420, Dca62430, Dca62451, Dca62589, Dca6271,
Dca6273, Dca6342, Dca6404, Dca6413, Dca6426, Dca6493, Dca6497, Dca6505, Dca6521, Dca6547, Dca6605, Dca667, Dca671, Dca6715, Dca6748, Dca6769, Dca6787, Dca6817, Dca6822, Dca6874, Dca6878, Dca6883, Dca6957, Dca6978, Dca698,
Dca6980, Dca7, Dca7085, Dca7158, Dca7165, Dca720, Dca724, Dca7247, Dca7248, Dca7324, Dca7349, Dca7385, Dca7387, Dca7397, Dca7411, Dca7442, Dca7463, Dca7479, Dca7486, Dca7510, Dca7534, Dca7582, Dca7597, Dca7606, Dca7618,
Dca7630, Dca7631, Dca7666, Dca7703, Dca7723, Dca7798, Dca781, Dca7831, Dca7842, Dca7898, Dca7909, Dca7975, Dca8009, Dca8045, Dca8082, Dca8091, Dca8093, Dca8098, Dca8105, Dca8138, Dca8179, Dca8180, Dca8182, Dca8236, Dca8263,
Dca8425, Dca8436, Dca849, Dca860, Dca8601, Dca8603, Dca8662, Dca867, Dca8700, Dca872, Dca8844, Dca8846, Dca8851, Dca8966, Dca8986, Dca8990, Dca9036, Dca9084, Dca9118, Dca92, Dca920, Dca9222, Dca9248, Dca9315, Dca9329,
Dca9333, Dca9339, Dca9456, Dca9466, Dca9495, Dca9497, Dca9520, Dca9577, Dca96, Dca9602, Dca9628, Dca9635, Dca9676, Dca973, Dca9735, Dca9845, Dca986, Dca9865, Dca9912, Dca9913, Dca9922
